# Alanine, aspartate and glutamate metabolism - Bifidobacterium pullorum subsp. gallinarum
KEGG pathway bgx00250
Organism: Bifidobacterium pullorum subsp. gallinarum (Prokaryotes > Bacteria > Actinomycetota > Bifidobacterium)
Projected from a reference pathway through KEGG orthologs, so not all of it need apply to this organism.
Class: Metabolism > Amino acid metabolism

Reactions
* L-Glutamate <=> Ammonia + 2-Oxoglutarate. L-Glutamate + NADP+ + H2O <=> 2-Oxoglutarate + Ammonia + NADPH + H+ (R00248, EC 1.4.1.13, 1.4.1.4). Catalysed by glutamate dehydrogenase (NADP+): ESN35_00255; glutamate synthase (NADPH) large chain: gltB (ESN35_05090); glutamate synthase (NADPH) small chain: ESN35_05095.
* L-Glutamine + 2-Oxoglutarate => L-Glutamate. 2 L-Glutamate + NADP+ <=> L-Glutamine + 2-Oxoglutarate + NADPH + H+ (R00114, EC 1.4.1.13). Catalysed by glutamate synthase (NADPH) large chain: gltB; glutamate synthase (NADPH) small chain: ESN35_05095.
* L-Glutamate => L-Glutamine. ATP + L-Glutamate + Ammonia <=> ADP + Orthophosphate + L-Glutamine (R00253, EC 6.3.1.2). Catalysed by glutamine synthetase: glnA (ESN35_02930), glnA (ESN35_07085).
* L-Glutamine => Ammonia + L-Glutamate. L-Glutamine + H2O <=> L-Glutamate + Ammonia (R00256, EC 6.3.5.5). Catalysed by carbamoyl-phosphate synthase large subunit: carB (ESN35_07685); carbamoyl-phosphate synthase small subunit: carA (ESN35_07690).
* L-Glutamine => Carbamoyl phosphate. 2 ATP + L-Glutamine + HCO3- + H2O <=> 2 ADP + Orthophosphate + L-Glutamate + Carbamoyl phosphate (R00575, EC 6.3.5.5). Catalysed by carbamoyl-phosphate synthase large subunit: carB; carbamoyl-phosphate synthase small subunit: carA.
* L-Glutamine => D-Glucosamine 6-phosphate. L-Glutamine + D-Fructose 6-phosphate <=> L-Glutamate + D-Glucosamine 6-phosphate (R00768, EC 2.6.1.16). Catalysed by glutamine---fructose-6-phosphate transaminase (isomerizing): glmS (ESN35_08055).
* L-Glutamine => 5-Phosphoribosylamine. 5-Phosphoribosylamine + Diphosphate + L-Glutamate <=> L-Glutamine + 5-Phospho-alpha-D-ribose 1-diphosphate + H2O (R01072, EC 2.4.2.14). Catalysed by amidophosphoribosyltransferase: ESN35_07780.
* L-Alanine <=> Pyruvate. L-Alanine + 2-Oxoglutarate <=> Pyruvate + L-Glutamate (R00258, EC 2.6.1.2). Catalysed by alanine-synthesizing transaminase: ESN35_05345.
* L-Aspartate <=> Oxaloacetate. L-Aspartate + 2-Oxoglutarate <=> Oxaloacetate + L-Glutamate (R00355, EC 2.6.1.1). Catalysed by aspartate aminotransferase: ESN35_09405.
* L-Asparagine => L-Aspartate. L-Asparagine + H2O <=> L-Aspartate + Ammonia (R00485, EC 3.5.1.1). Catalysed by L-asparaginase / beta-aspartyl-peptidase: ESN35_03680.
* L-Aspartate => Fumarate. L-Aspartate <=> Fumarate + Ammonia (R00490, EC 4.3.1.1). Catalysed by aspartate ammonia-lyase: ESN35_09670.
* L-Aspartate <=> D-Aspartate (R00491, EC 5.1.1.13). Catalysed by aspartate racemase: ESN35_03535.
* L-Aspartate <=> L-Asparagine. ATP + L-Aspartate + L-Glutamine + H2O <=> AMP + Diphosphate + L-Asparagine + L-Glutamate (R00578, EC 6.3.5.4). Catalysed by asparagine synthase (glutamine-hydrolysing): asnB (ESN35_03595).
* L-Aspartate => N6-(1,2-Dicarboxyethyl)-AMP. GTP + IMP + L-Aspartate <=> GDP + Orthophosphate + N6-(1,2-Dicarboxyethyl)-AMP (R01135, EC 6.3.4.4). Catalysed by adenylosuccinate synthase: ESN35_00830.
* N6-(1,2-Dicarboxyethyl)-AMP => Fumarate. N6-(1,2-Dicarboxyethyl)-AMP <=> Fumarate + AMP (R01083, EC 4.3.2.2). Catalysed by adenylosuccinate lyase: ESN35_07580.
* L-Aspartate => N-Carbamoyl-L-aspartate. Carbamoyl phosphate + L-Aspartate <=> Orthophosphate + N-Carbamoyl-L-aspartate (R01397, EC 2.1.3.2). Catalysed by aspartate carbamoyltransferase catalytic subunit: pyrB (ESN35_05150); aspartate carbamoyltransferase regulatory subunit: ESN35_05155.
* L-Aspartate => N-(L-Arginino)succinate. ATP + L-Citrulline + L-Aspartate <=> AMP + Diphosphate + N-(L-Arginino)succinate (R01954, EC 6.3.4.5). Catalysed by argininosuccinate synthase: ESN35_06975.
* N-(L-Arginino)succinate => Fumarate. N-(L-Arginino)succinate <=> Fumarate + L-Arginine (R01086, EC 4.3.2.1). Catalysed by argininosuccinate lyase: argH (ESN35_06970).
